# Lysine biosynthesis - Luteibacter aegosomatissinici
KEGG pathway laeo00300
Organism: Luteibacter aegosomatissinici (Prokaryotes > Bacteria > other Gammaproteobacteria > Luteibacter)
The steps and any description are KEGG's general ones. This genome's genes are matched to them by orthology.
Only part of this genome's gene assignments is listed here.
Class: Metabolism > Amino acid metabolism

Lysine biosynthesis, succinyl-DAP pathway, aspartate => lysine (module M00016, complete in this genome)
1) L-Aspartate => 4-Phospho-L-aspartate. ATP + L-Aspartate <=> ADP + 4-Phospho-L-aspartate (R00480, EC 2.7.2.4). Catalysed by bifunctional diaminopimelate decarboxylase / aspartate kinase: L2Y97_17615.
2) 4-Phospho-L-aspartate => L-Aspartate 4-semialdehyde. Reaction R02291.
3) L-Aspartate 4-semialdehyde => (2S,4S)-4-Hydroxy-2,3,4,5-tetrahydrodipicolinate. Reaction R10147.
4) (2S,4S)-4-Hydroxy-2,3,4,5-tetrahydrodipicolinate => 2,3,4,5-Tetrahydrodipicolinate. 2,3,4,5-Tetrahydrodipicolinate + NAD+ + H2O <=> (2S,4S)-4-Hydroxy-2,3,4,5-tetrahydrodipicolinate + NADH + H+ (R04198, EC 1.17.1.8). Catalysed by 4-hydroxy-tetrahydrodipicolinate reductase: dapB (L2Y97_14015). Alternatively: 2,3,4,5-Tetrahydrodipicolinate + NADP+ + H2O <=> (2S,4S)-4-Hydroxy-2,3,4,5-tetrahydrodipicolinate + NADPH + H+ (R04199, EC 1.17.1.8). Catalysed by 4-hydroxy-tetrahydrodipicolinate reductase: dapB.
5) 2,3,4,5-Tetrahydrodipicolinate => N-Succinyl-2-L-amino-6-oxoheptanedioate. Succinyl-CoA + 2,3,4,5-Tetrahydrodipicolinate + H2O <=> CoA + N-Succinyl-2-L-amino-6-oxoheptanedioate (R04365, EC 2.3.1.117). Catalysed by 2,3,4,5-tetrahydropyridine-2,6-dicarboxylate N-succinyltransferase: dapD (L2Y97_17050).
6) N-Succinyl-2-L-amino-6-oxoheptanedioate <=> N-Succinyl-LL-2,6-diaminoheptanedioate. N-Succinyl-LL-2,6-diaminoheptanedioate + 2-Oxoglutarate <=> N-Succinyl-2-L-amino-6-oxoheptanedioate + L-Glutamate (R04475, EC 2.6.1.17). Catalysed by acetylornithine/N-succinyldiaminopimelate aminotransferase: L2Y97_19340.
7) N-Succinyl-LL-2,6-diaminoheptanedioate => LL-2,6-Diaminoheptanedioate. N-Succinyl-LL-2,6-diaminoheptanedioate + H2O <=> Succinate + LL-2,6-Diaminoheptanedioate (R02734, EC 3.5.1.18). Catalysed by succinyl-diaminopimelate desuccinylase: dapE (L2Y97_17040).
8) LL-2,6-Diaminoheptanedioate <=> meso-2,6-Diaminoheptanedioate (R02735, EC 5.1.1.7). Catalysed by diaminopimelate epimerase: dapF (L2Y97_22185).
9) meso-2,6-Diaminoheptanedioate => L-Lysine. meso-2,6-Diaminoheptanedioate <=> L-Lysine + CO2 (R00451, EC 4.1.1.20). Catalysed by bifunctional diaminopimelate decarboxylase / aspartate kinase: L2Y97_17615.

Further reactions
- meso-2,6-Diaminoheptanedioate => UDP-N-acetylmuramoyl-L-alanyl-gamma-D-glutamyl-meso-2,6-diaminopimelate. ATP + UDP-N-acetylmuramoyl-L-alanyl-D-glutamate + meso-2,6-Diaminoheptanedioate <=> ADP + Orthophosphate + UDP-N-acetylmuramoyl-L-alanyl-gamma-D-glutamyl-meso-2,6-diaminopimelate (R02788, EC 6.3.2.13). Catalysed by UDP-N-acetylmuramoyl-L-alanyl-D-glutamate--2,6-diaminopimelate ligase: L2Y97_18520.
- UDP-N-acetylmuramoyl-L-alanyl-gamma-D-glutamyl-meso-2,6-diaminopimelate => UDP-N-acetylmuramoyl-L-alanyl-D-glutamyl-6-carboxy-L-lysyl-D-alanyl-D-alanine. ATP + UDP-N-acetylmuramoyl-L-alanyl-gamma-D-glutamyl-meso-2,6-diaminopimelate + D-Alanyl-D-alanine <=> ADP + Orthophosphate + UDP-N-acetylmuramoyl-L-alanyl-D-glutamyl-6-carboxy-L-lysyl-D-alanyl-D-alanine (R04617, EC 6.3.2.10). Catalysed by UDP-N-acetylmuramoyl-tripeptide--D-alanyl-D-alanine ligase: L2Y97_18515.

Modules complete in this genome
- Lysine biosynthesis, succinyl-DAP pathway, aspartate => lysine (M00016)
